AGORA2 Anaerococcus prevotii ACS 065 V Col13: Fatty acid biosynthesis
Organism: Anaerococcus prevotii ACS 065 V Col13
3 reactions and 1 gene.

- 3-Hydroxy-OPC4-CoA + NAD+ ⇌ 3-Oxo-OPC4-CoA + H+ + NADH in the cytosol. 3-Hydroxy-OPC4-CoA :NAD+ Oxidoreductase, encoded by HMPREF9290_RS06295.
- 3-Hydroxy-OPC6-CoA + NAD+ ⇌ 3-Oxo-OPC6-CoA + H+ + NADH in the cytosol. 3-Hydroxy-OPC6-CoA:NAD+ Oxidoreductase, encoded by HMPREF9290_RS06295.
- 3-Hydroxy-OPC8-CoA + NAD+ ⇌ 3-Oxo-OPC8-CoA + H+ + NADH in the cytosol. 3-Hydroxy-OPC8-CoA:NAD+ Oxidoreductase, encoded by HMPREF9290_RS06295.